Organism: Trichococcus patagoniensis. Proteins placed by automatic annotation (unreviewed entries).

Sub-pathway: L-leucine from 3-methyl-2-oxobutanoate
Step 1 of 4: 2-isopropylmalate synthase (EC 2.3.3.13). Genes: leuA (C8U37_12518, A0A2T5IAV5)
  3-methyl-2-oxobutanoate + acetyl-CoA + H2O = (2S)-2-isopropylmalate + CoA + H(+) [RHEA:21524]
Step 2 of 4: 3-isopropylmalate dehydratase (EC 4.2.1.33). Genes: leuD (C8U37_12521, A0A2T5IAV1), leuC (C8U37_12520, A0A2T5IAZ2)
  (2R,3S)-3-isopropylmalate = (2S)-2-isopropylmalate [RHEA:32287]
Step 3 of 4: 3-isopropylmalate dehydrogenase (EC 1.1.1.85). Genes: leuB (C8U37_12519, A0A2T5IAW4)
  (2R,3S)-3-isopropylmalate + NAD(+) = 4-methyl-2-oxopentanoate + CO2 + NADH [RHEA:32271]
Step 4 of 4: branched-chain-amino-acid transaminase (EC 2.6.1.42). Genes: C8U37_1301 (A0A2T5I8S7)
  L-valine + 2-oxoglutarate = 3-methyl-2-oxobutanoate + L-glutamate [RHEA:24813]
  L-leucine + 2-oxoglutarate = 4-methyl-2-oxopentanoate + L-glutamate [RHEA:18321]
  L-isoleucine + 2-oxoglutarate = (S)-3-methyl-2-oxopentanoate + L-glutamate [RHEA:24801]

Pathway: L-leucine biosynthesis (amino-acid biosynthesis) in Trichococcus patagoniensis.
